EMBL GEMs Streptomyces ossamyceticus NRRL B 3822, a genome-scale metabolic model of Streptomyces ossamyceticus NRRL B 3822: subsystems with one or two reactions
The model file names no subsystems; reactions are grouped by the subsystem or pathway that their identifiers have in BiGG, VMH, KEGG or MetaCyc, so a group may be only a fragment of its pathway.

Benzoate degradation
- Coenzyme A + 3-Oxoadipyl-CoA -> Acetyl-CoA + Succinyl-CoA in the cytosol. 3-oxoadipyl-CoA thiolase (EC 2.3.1.174), encoded by WP_055516336.1 or WP_055519157.1.

Urea cycle and metabolism of amino groups
- 4-Aminobutanal + H2O + Nicotinamide adenine dinucleotide phosphate -> 4-Aminobutanoate + 2 H+ + Nicotinamide adenine dinucleotide phosphate - reduced in the cytosol. 4-Aminobutyraldehyde:NAD+ oxidoreductase (EC 1.2.1.3), encoded by WP_055524001.1.

Pentose and glucuronate interconversions
- 2 H2O + Alpha-L-Arabinan (3 subunits) -> 3 L-Arabinose in the extracellular space. Alpha-N-arabinofuranosidase, encoded by WP_079058505.1.

Aminosugars metabolism
- N-Acetyl-D-glucosamine 6-phosphate <-> N-Acetyl-D-glucosamine 1-phosphate in the cytosol. Phosphoacetylglucosamine mutase (EC 5.4.2.3), encoded by WP_055517249.1.

Vitamins & Cofactor Biosynthesis
- Acyl carrier protein + H2O -> Apoprotein + H+ + Pantetheine 4'-phosphate in the cytosol. [acyl-carrier-protein] phosphodiesterase (EC 3.1.4.14), encoded by WP_055515546.1.

Propanoate metabolism
- ATP + Coenzyme A + Propionate (n-C3:0) -> AMP + Propanoyl-CoA + Diphosphate in the cytosol. Acetyl-CoA synthase (propionate) (EC 6.2.1.17), encoded by WP_055516621.1 or WP_055521640.1 or WP_055521652.1.
- ATP + Bicarbonate + Propanoyl-CoA -> ADP + H+ + (S)-Methylmalonyl-CoA + Phosphate in the cytosol. Propionyl-CoA carboxylase (EC 6.4.1.3), encoded by WP_055520712.1 and WP_055521842.1.

Nucleotides
- DAMP + DATP <-> 2 DADP in the cytosol. Adenylate kinase (d form), encoded by WP_055517265.1.
- ATP + H+ + Sulfate -> Adenosine 5'-phosphosulfate + Diphosphate in the cytosol. Sulfate adenylyltransferase (EC 2.7.7.4), encoded by WP_055521677.1 and WP_055521678.1.

Purine synthesis
- Adenosine + GTP -> AMP + GDP + H+ in the cytosol. Adenosine kinase, encoded by WP_055512666.1.
- Adenosine + DGTP -> AMP + DGDP + H+ in the cytosol. Adenosine kinase, encoded by WP_055512666.1.

Transport of unknown mechanism
- Acetamide [extracellular space] <-> Acetamide [cytosol]. Acetamide transport, extracellular, no gene assigned.

Coenzymes and prosthetic groups
- 5-amino-1-(5-phospho-D-ribosyl)imidazole + H2O -> 4-Amino-5-hydroxymethyl-2-methylpyrimidine + Glycolaldehyde + 0.5 O2 + Phosphate in the cytosol. 4 amino 5 hydroxymethyl 2 methylpyrimidine synthetase, encoded by WP_055520479.1.
- Dethiobiotin + 2 Sulfur -> Biotin + H+ + Hydrogen sulfide in the cytosol. Biotin synthase (EC 2.8.1.6), encoded by WP_055512952.1.

IMP Biosynthesis
- 5-amino-1-(5-phospho-D-ribosyl)imidazole + CO2 <-> 5-amino-1-(5-phospho-D-ribosyl)imidazole-4-carboxylate + H+ in the cytosol. Phosphoribosylaminoimidazole carboxylase (EC 4.1.1.21), encoded by (WP_055516931.1 and WP_055519816.1) or (WP_055516931.1 and WP_079058503.1).

Ubiquinone Biosynthesis
- 2-Demethylmenaquinone 8 + S-Adenosyl-L-methionine + H+ -> S-Adenosyl-L-homocysteine + Menaquinol 8 in the cytosol. S-adenosylmethione:2-demthylmenaquinone methyltransferase (menaquinone 8), encoded by WP_055523987.1.

ATP-driven transport
- ATP [cytosol] + H2O [cytosol] + L-Arginine [extracellular space] -> ADP [cytosol] + L-Arginine [cytosol] + H+ [cytosol] + Phosphate [cytosol]. L-arginine transport via ABC system (EC 3.6.3.21), encoded by WP_055513597.1 and WP_055518922.1 and WP_055519034.1.

Glycine, serine and threonine metabolism
- Betaine aldehyde + H2O + Nicotinamide adenine dinucleotide -> Glycine betaine + 2 H+ + Nicotinamide adenine dinucleotide - reduced in the cytosol. Betaine-aldehyde dehydrogenase (EC 1.2.1.8), encoded by WP_055513362.1 or WP_055515918.1 or WP_055521312.1.
- Glycine + H+ + Lipoylprotein -> CO2 + S Aminomethyldihydrolipoylprotein in the cytosol. Glycine-cleavage complex (EC 1.4.4.2), encoded by WP_055514927.1.

Alternate Carbon and Nitrogen source, Amines and Polyamines Metabolism
- Betaine aldehyde + H2O + Nicotinamide adenine dinucleotide phosphate -> Glycine betaine + 2 H+ + Nicotinamide adenine dinucleotide phosphate - reduced in the cytosol. Betaine-aldehyde dehydrogenase (EC 1.2.1.8), encoded by WP_055513362.1 or WP_055521312.1.

Butanoate metabolism
- Nicotinamide adenine dinucleotide + R R 2 3 Butanediol <-> H+ + Nicotinamide adenine dinucleotide - reduced + R Acetoin in the cytosol. R R  butanediol dehydrogenase (EC 1.1.1.4), encoded by WP_055513029.1.
- CO2 + H2O <-> H+ + Bicarbonate in the cytosol. HCO3 equilibration reaction (EC 4.2.1.1), encoded by WP_055514044.1 or WP_055520694.1 or WP_055521653.1 or WP_055522970.1 or WP_055523065.1 (can also be spontaneous).

Secondary transporters
- 2-Dehydro-3-deoxy-D-gluconate [extracellular space] + H+ [extracellular space] <-> 2-Dehydro-3-deoxy-D-gluconate [cytosol] + H+ [cytosol]. 2-dehydro-3-deoxy-D-gluconate transport via proton symport, reversible, no gene assigned.
- H+ [extracellular space] + D-Sorbitol [extracellular space] -> H+ [cytosol] + D-Sorbitol [cytosol]. D sorbitol transport in via proton symport, no gene assigned.

Folate biosynthesis
- Dihydroneopterin -> Glycolaldehyde + 2 Amino 4 hydroxy 6 hydroxymethyl 7 8 dihydropteridine in the cytosol. Dihydroneopterin aldolase, encoded by WP_055522859.1.

UTP/CTP de novo Synthesis
- (S)-Dihydroorotate + Menaquinone 6 <-> Orotate + Menaquinol 6 in the cytosol. DHORD3 (EC 1.3.3.1), encoded by WP_055521905.1.

Phenylacetyl-CoA pathway
- Coenzyme A + 2 H2O + 1,2-Dihydroxy-1,2-dihydrophenylacetyl-CoA -> (3S)-3-Hydroxyadipyl-CoA + Acetyl-CoA + H+ + H2 in the cytosol. 1,2-Dihydroxy-1,2-dihydrophenylacetyl-CoA Hydratase/Isomerase/Ketothiolase complex, encoded by WP_055515009.1 and WP_055516336.1 and WP_055520456.1.

Cellulose Metabolism
- 124 H2O + Celluose (n=500 repeating units, beta-1,4 glc) -> 125 Cellulose (n=4 repeating units) in the extracellular space. Endoglucanase (beta-1,4 glc) (extracellular), encoded by WP_055516310.1.

Methane metabolism
- Formate + Nicotinamide adenine dinucleotide -> CO2 + Nicotinamide adenine dinucleotide - reduced in the cytosol. Formate dehydrogenase (EC 1.2.1.2), encoded by WP_055523381.1 and WP_055523632.1.

Wood Ljungadhl Pathway
- CO2 + H+ + Ferredoxin (reduced form 4:2) -> Formate + Ferredoxin (oxidized form 4:2) in the cytosol. Formate Dehydrogenase(Ferredoxin dependent), encoded by WP_055515769.1.

One carbon pool by folate
- 5,6,7,8-Tetrahydrofolate + S Aminomethyldihydrolipoylprotein -> 5,10-Methylenetetrahydrofolate + Ammonium + Dihydrolipolprotein in the cytosol. Glycine cleavage complex (EC 2.1.2.10), encoded by WP_055522994.1.

Glutathione metabolism
- 2 Reduced glutathione + Hydrogen peroxide -> Oxidized glutathione + 2 H2O in the cytosol. Glutathione peridoxase (EC 1.11.1.9), encoded by WP_055513513.1 or WP_055520281.1.

Terpenoid backbone biosynthesis
- Hydroxymethylglutaryl CoA -> Acetoacetate + Acetyl-CoA in the cytosol. Hydroxymethylglutaryl-CoA lyase (EC 4.1.3.4), encoded by WP_055515749.1.

Channel-type facilitator
- Potassium [cytosol] + H+ [extracellular space] -> H+ [cytosol] + Potassium [extracellular space]. Potassium transport out via proton antiport, encoded by WP_055513309.1.
- Nitrite [cytosol] -> Nitrite [extracellular space]. Nitrite transport, extracellular, encoded by WP_055521323.1.

Respiratory chain
- D-Lactate + Menaquinone 6 -> Pyruvate + Menaquinol 6 in the cytosol. LDH D1, encoded by WP_055520168.1.

Laminarine Metabolism
- H2O + Laminaribiose -> 2 D-Glucose in the cytosol. Laminaribiase, encoded by WP_055513064.1.
- 14 H2O + Laminarin (n=30 repeat units, beta -1,3 glc) -> 15 Laminaribiose in the extracellular space. Laminarinase (extracellular), encoded by WP_055513979.1.

Inositol phosphate metabolism
- D-Glucose 6-phosphate -> 1D-myo-Inositol 1-phosphate in the cytosol. Myo Inositol 1 phosphate synthase (EC 5.5.1.4), encoded by WP_055514508.1 or WP_055523521.1.

Mannitol Metabolism
- Nicotinamide adenine dinucleotide + D-Mannitol -> D-Fructose + H+ + Nicotinamide adenine dinucleotide - reduced in the cytosol. Mannitol dehydrogenase (fructose) (EC 1.1.1.67), encoded by WP_055519617.1.
- Nicotinamide adenine dinucleotide + D-Mannitol <-> H+ + D-Mannose + Nicotinamide adenine dinucleotide - reduced in the cytosol. Mannitol dehydrogenase (EC 1.1.1.255), encoded by WP_055519617.1.

Sugar Metabolism
- Maltoheptaose -> Maltooligosyltrehalose in the cytosol. MOTS, encoded by WP_055521343.1.
- H2O + Maltooligosyltrehalose -> Maltopentaose + Trehalose in the cytosol. MOTH, encoded by WP_055521347.1.

Energy Metabolism
- 3 H+ [cytosol] + Nicotinamide adenine dinucleotide - reduced [cytosol] + Ubiquinone [cytosol] -> Nicotinamide adenine dinucleotide [cytosol] + 2 H+ [extracellular space] + Ubiquinol [cytosol]. NADH dehydrogenase, encoded by WP_055515771.1 or WP_055518102.1.

NAD Metabolism
- ATP + Deamino-NAD+ + L-Glutamine + H2O -> AMP + L-Glutamate + H+ + Nicotinamide adenine dinucleotide + Diphosphate in the cytosol. Nicotinate-mononucleotide adenylyltransferase (EC 6.3.5.1), encoded by WP_055513717.1.
- H2O + NMN -> Phosphate + N Ribosylnicotinamide C11H15N2O5 in the cytosol. Nicotinamide ribonucleotide phosphohydrolase (EC 3.1.3.5), no gene assigned.

Nicotinate and nicotinamide metabolism
- H+ + Nicotinate + 5-Phospho-alpha-D-ribose 1-diphosphate -> Nicotinate D-ribonucleotide + Diphosphate in the cytosol. NAPRTase (EC 2.4.2.11), encoded by WP_055518137.1.

Other
- H+ + Ammonia <-> Ammonium in the cytosol. Ammomnium proton dissociation, spontaneous (no gene).

Biomass and maintenance functions
- ATP + H2O -> ADP + H+ + Phosphate in the cytosol. Nucleoside-triphosphatase (ATP) (EC 3.6.4.9), encoded by WP_055521104.1 or WP_055521286.1 or WP_055522002.1 or WP_055523583.1.
- ATP + H2O -> ADP + H+ + Phosphate in the cytosol. ATP maintenance requirement (EC 3.6.1.15, 3.6.1.3, 3.6.1.5), spontaneous (no gene).

Nitrite metabolism
- Nitrate + Reduced thioredoxin -> H2O + Nitrite + Oxidized thioredoxin in the cytosol. NTRARz, encoded by WP_055521155.1.

TCA cycle
- ATP + Bicarbonate + Pyruvate -> ADP + H+ + Oxaloacetate + Phosphate in the cytosol. Pyruvate carboxylase (EC 6.4.1.1), encoded by WP_055519698.1 or WP_055520742.1.
- Nicotinamide adenine dinucleotide + Dihydrolipoamide -> H+ + Nicotinamide adenine dinucleotide - reduced + Lipoamide in the cytosol. Pyruvate dehydrogenase (dihydrolipoamide dehydrogenase) reversible (EC 1.8.1.4), encoded by WP_055521839.1 and WP_055524198.1.

Gluconeogenesis
- H+ + Pyruvate + Lipoamide -> CO2 + S-Acetyldihydrolipoamide in the cytosol. Pyruvate dehydrogenase (lipoamide) (EC 1.2.4.1), encoded by WP_055522942.1 or (WP_055515586.1 and WP_055515588.1).
- Coenzyme A + S-Acetyldihydrolipoamide <-> Acetyl-CoA + Dihydrolipoamide in the cytosol. Pyruvate dehydrogenase (dihydrolipoamide) reversible (EC 2.3.1.12), no gene assigned.

Phenylalanine metabolism
- H2 + O2 + Phenylacetyl-CoA -> 1,2-Dihydroxy-1,2-dihydrophenylacetyl-CoA in the cytosol. Phenylacetyl-CoA oxygenase/reductase, encoded by WP_055513767.1 and WP_055513768.1 and WP_055513771.1 and WP_055521033.1 and WP_055521092.1.

Respiration
- ATP + Diphosphate -> ADP + Inorganic triphosphate in the cytosol. Polyphosphate kinase, encoded by WP_055517076.1 or WP_063799080.1.
- ATP + Phosphate -> ADP + Diphosphate in the cytosol. Polyphosphate kinase, encoded by WP_055517076.1.

CoA Biosynthesis
- D-4'-Phosphopantothenate + ATP + L-Cysteine -> N-((R)-4-Phosphopantothenoyl)-L-cysteine + AMP + H+ + Diphosphate in the cytosol. 4'-Phosphopantothenate:L-cysteine ligase (EC 6.3.2.5), encoded by WP_055521901.1.

Vitamin B6 metabolism
- O2 + Pyridoxine -> Hydrogen peroxide + Pyridoxal in the cytosol. Pyridoxine oxidase (EC 1.4.3.5), encoded by WP_055523626.1.

Pyridoxine Metabolism
- 2 Hydrogen peroxide + Pyridoxamine -> 2 H2O + Ammonium + 0.5 O2 + Pyridoxal in the cytosol. Pyridoxal oxidase (EC 1.4.3.5), encoded by WP_055523626.1.

Alternate Carbon source
- H2O + Raffinose -> D-Fructose + Melibiose in the periplasm. Raffinose hydrolase (EC 3.2.1.26), no gene assigned.

Cofactor Metabolism
- Fe2+ + Sirohydrochlorin 2 -> 2 H+ + Siroheme in the cytosol. SHCHF2, encoded by WP_055521730.1.

Alanine, aspartate and glutamate metabolism
- Pyruvate + L-Serine <-> L-Alanine + Hydroxypyruvate in the cytosol. Serine-pyruvate aminotransferase (EC 2.6.1.51), encoded by WP_055518924.1.

Oxidoreduction of electron transfer metabolites
- H+ + Nicotinamide adenine dinucleotide phosphate - reduced + Succinyl-CoA <-> Coenzyme A + Nicotinamide adenine dinucleotide phosphate + Succinic semialdehyde in the cytosol. Succinyl-coA reductase (NADPH) (EC 1.2.1.76), encoded by WP_055520165.1.

Cofactor and Prosthetic Group Metabolism
- Hydrogen peroxide + Reduced thioredoxin -> 2 H2O + Oxidized thioredoxin in the cytosol. Hydrogen peroxide reductase (thioredoxin) (EC 1.11.1.16), encoded by WP_055513513.1 or (WP_055513298.1 and WP_055514491.1) or (WP_055513298.1 and WP_055524200.1) or (WP_055520281.1 and WP_055521155.1).

Tryptophan metabolism
- 2-Oxoglutarate + L-Tryptophan <-> L-Glutamate + Indolepyruvate in the cytosol. Tryptophan transaminase (EC 2.6.1.27), encoded by WP_055515743.1 or WP_055516249.1 or WP_055517018.1 or WP_055523266.1.